GMP biosynthesis in Parapusillimonas granuli

Class: Purine metabolism. Proteins placed by automatic annotation (unreviewed entries).

Sub-pathway: GMP from XMP (L-Gln route)
Step 1 of 1: GMP synthase (glutamine-hydrolyzing) (EC 6.3.5.2). Genes: guaA (H0A72_13450, A0A853G202)
  XMP + L-glutamine + ATP + H2O = GMP + L-glutamate + AMP + diphosphate + 2 H(+) [RHEA:11680]
